One subsystem of EMBL GEMs Lactobacillus perolens DSM 12744, a genome-scale metabolic model of Lactobacillus perolens DSM 12744: 10 reactions and 11 genes.
The model file names no subsystems; reactions are grouped by the subsystem or pathway that their identifiers have in BiGG, VMH, KEGG or MetaCyc, so a group may be only a fragment of its pathway.

1. Glucose 6-phosphate dehydrogenase, EC 1.1.1.49
   D-Glucose 6-phosphate + NADP+ <=> 6-phospho-D-glucono-1,5-lactone + H+ + NADPH  (cytosol)
   Genes: WP_057821101.1

2. 6-phosphogluconolactonase, EC 3.1.1.31
   6-phospho-D-glucono-1,5-lactone + H2O => 6-Phospho-D-gluconate + H+  (cytosol)
   Genes: WP_057819399.1

3. 6-phosphogluconate dehydratase, EC 4.2.1.12
   6-Phospho-D-gluconate => 2-Dehydro-3-deoxy-D-gluconate 6-phosphate + H2O  (cytosol)
   Genes: WP_057819306.1

4. 2-dehydro-3-deoxy-phosphogluconate aldolase, EC 4.1.2.55
   2-Dehydro-3-deoxy-D-gluconate 6-phosphate => Glyceraldehyde 3-phosphate + Pyruvate  (cytosol)
   Genes: WP_057822067.1

5. Transketolase, EC 2.2.1.1
   Alpha-D-Ribose 5-phosphate + D-Xylulose 5-phosphate <=> Glyceraldehyde 3-phosphate + Sedoheptulose 7-phosphate  (cytosol)
   Genes: WP_057817470.1

6. Transketolase, EC 2.2.1.1
   D-Erythrose 4-phosphate + D-Xylulose 5-phosphate <=> D-Fructose 6-phosphate + Glyceraldehyde 3-phosphate  (cytosol)
   Genes: WP_057817470.1

7. Phosphogluconate dehydrogenase, EC 1.1.1.44
   6-Phospho-D-gluconate + NADP+ => CO2 + NADPH + D-Ribulose 5-phosphate  (cytosol)
   Genes: WP_057819712.1

8. Ribulose 5-phosphate 3-epimerase, EC 5.1.3.1
   D-Ribulose 5-phosphate <=> D-Xylulose 5-phosphate  (cytosol)
   Genes: WP_057817292.1 or WP_057819828.1

9. Ribose-5-phosphate isomerase, EC 5.3.1.6
   Alpha-D-Ribose 5-phosphate <=> D-Ribulose 5-phosphate  (cytosol)
   Genes: WP_057820699.1 or WP_057821706.1

10. Glucose 6 phosphate isomerase, EC 5.3.1.9
   D-Glucose 6-phosphate <=> Beta D glucose 6 phosphate  (cytosol)
   Genes: WP_057818391.1

Subsystem: Pentose phosphate pathway